Pyrimidine metabolism - Oxalobacter aliiformigenes
KEGG pathway oal00240
Organism: Oxalobacter aliiformigenes (Prokaryotes > Bacteria > Betaproteobacteria > Oxalobacter)
The steps and any description are KEGG's general ones. This genome's genes are matched to them by orthology.
Class: Metabolism > Nucleotide metabolism

Pyrimidine deoxyribonucleotide biosynthesis, UDP => dTTP (module M00938, complete in this genome)
(1) UDP => dUDP. dUDP + Thioredoxin disulfide + H2O <=> Thioredoxin + UDP (R02018, EC 1.17.4.1). Catalysed by ribonucleoside-diphosphate reductase alpha chain: NB647_08165; ribonucleoside-diphosphate reductase beta chain: nrdB (NB647_07035).
(2) dUDP <=> dUTP. ATP + dUDP <=> ADP + dUTP (R02331, EC 2.7.4.6). Catalysed by nucleoside-diphosphate kinase: ndk (NB647_09085).
(3) dUTP => dUMP. dUTP + H2O <=> dUMP + Diphosphate (R02100, EC 3.6.1.23). Catalysed by dUTP diphosphatase: dut (NB647_09800).
(4) dUMP => dTMP. dUMP + 5,10-Methylenetetrahydrofolate <=> Dihydrofolate + dTMP (R02101, EC 2.1.1.45). Catalysed by thymidylate synthase: NB647_04880.
(5) dTMP => dTDP. ATP + dTMP <=> ADP + dTDP (R02094, EC 2.7.4.9). Catalysed by dTMP kinase: tmk (NB647_06720).
(6) dTDP <=> dTTP. ATP + dTDP <=> ADP + dTTP (R02093, EC 2.7.4.6). Catalysed by nucleoside-diphosphate kinase: ndk.

Pyrimidine ribonucleotide biosynthesis, UMP => UDP/UTP,CDP/CTP (module M00052, complete in this genome)
(1) UMP <=> UDP. ATP + UMP <=> ADP + UDP (R00158, EC 2.7.4.22). Catalysed by uridylate kinase: pyrH (NB647_08630).
(2) UDP <=> UTP. ATP + UDP <=> ADP + UTP (R00156, EC 2.7.4.6). Catalysed by nucleoside-diphosphate kinase: ndk.
(3) UTP => CTP. ATP + UTP + Ammonia <=> ADP + Orthophosphate + CTP (R00571, EC 6.3.4.2). Catalysed by CTP synthase: NB647_06780. Alternatively: ATP + UTP + L-Glutamine + H2O <=> ADP + Orthophosphate + CTP + L-Glutamate (R00573, EC 6.3.4.2). Catalysed by CTP synthase: NB647_06780.
(4) CTP <=> CDP. ATP + CDP <=> ADP + CTP (R00570, EC 2.7.4.6). Catalysed by nucleoside-diphosphate kinase: ndk.

Deoxyribonucleotide biosynthesis, ADP/GDP/CDP/UDP => dATP/dGTP/dCTP/dUTP (module M00053, complete in this genome)
(1) ADP => dADP. dADP + Thioredoxin disulfide + H2O <=> Thioredoxin + ADP (R02017, EC 1.17.4.1). Catalysed by ribonucleoside-diphosphate reductase alpha chain: NB647_08165; ribonucleoside-diphosphate reductase beta chain: nrdB.
(2) dADP => dATP. ATP + dADP <=> ADP + dATP (R01137, EC 2.7.4.6). Catalysed by nucleoside-diphosphate kinase: ndk.
(3) New starting compound: GDP => dGDP. dGDP + Thioredoxin disulfide + H2O <=> GDP + Thioredoxin (R02019, EC 1.17.4.1). Catalysed by ribonucleoside-diphosphate reductase alpha chain: NB647_08165; ribonucleoside-diphosphate reductase beta chain: nrdB.
(4) dGDP => dGTP. ATP + dGDP <=> ADP + dGTP (R01857, EC 2.7.4.6). Catalysed by nucleoside-diphosphate kinase: ndk.
(5) New starting compound: CDP => dCDP. dCDP + Thioredoxin disulfide + H2O <=> Thioredoxin + CDP (R02024, EC 1.17.4.1). Catalysed by ribonucleoside-diphosphate reductase alpha chain: NB647_08165; ribonucleoside-diphosphate reductase beta chain: nrdB.
(6) dCDP <=> dCTP. ATP + dCDP <=> ADP + dCTP (R02326, EC 2.7.4.6). Catalysed by nucleoside-diphosphate kinase: ndk.
(7) New starting compound: UDP => dUDP. Reaction R02018 (NB647_08165, nrdB), as in step 1 of module M00938.
(8) dUDP <=> dUTP. Reaction R02331 (ndk), as in step 2 of module M00938.

Further reactions
* Uracil <=> 5,6-Dihydrouracil. 5,6-Dihydrouracil + NAD+ <=> Uracil + NADH + H+ (R00977, EC 1.3.1.1). Catalysed by dihydropyrimidine dehydrogenase (NAD+) subunit PreT: NB647_04510; dihydropyrimidine dehydrogenase (NAD+) subunit PreA: preA (NB647_04505).
* Thymine <=> (R)-5,6-Dihydrothymine. (R)-5,6-Dihydrothymine + NAD+ <=> Thymine + NADH + H+ (R11026, EC 1.3.1.1). Catalysed by dihydropyrimidine dehydrogenase (NAD+) subunit PreT: NB647_04510; dihydropyrimidine dehydrogenase (NAD+) subunit PreA: preA.
* L-Glutamine => Carbamoyl phosphate. 2 ATP + L-Glutamine + HCO3- + H2O <=> 2 ADP + Orthophosphate + L-Glutamate + Carbamoyl phosphate (R00575, EC 6.3.5.5). Catalysed by carbamoyl-phosphate synthase large subunit: carB (NB647_08095); carbamoyl-phosphate synthase small subunit: carA (NB647_08100).
* Carbamoyl phosphate => N-Carbamoyl-L-aspartate. Carbamoyl phosphate + L-Aspartate <=> Orthophosphate + N-Carbamoyl-L-aspartate (R01397, EC 2.1.3.2). Catalysed by aspartate carbamoyltransferase catalytic subunit: NB647_03610.
* N-Carbamoyl-L-aspartate <=> (S)-Dihydroorotate. (S)-Dihydroorotate + H2O <=> N-Carbamoyl-L-aspartate (R01993, EC 3.5.2.3). Catalysed by dihydroorotase: pyrC (NB647_01105), NB647_03605.
* Orotate + 5-Phospho-alpha-D-ribose 1-diphosphate <=> Orotidine 5'-phosphate. Orotidine 5'-phosphate + Diphosphate <=> Orotate + 5-Phospho-alpha-D-ribose 1-diphosphate (R01870, EC 2.4.2.10). Catalysed by orotate phosphoribosyltransferase: pyrE (NB647_01665).
* Orotidine 5'-phosphate => UMP. Orotidine 5'-phosphate <=> UMP + CO2 (R00965, EC 4.1.1.23). Catalysed by orotidine-5'-phosphate decarboxylase: pyrF (NB647_10240).
* Uracil => UMP. UMP + Diphosphate <=> Uracil + 5-Phospho-alpha-D-ribose 1-diphosphate (R00966, EC 2.4.2.9). Catalysed by pyrimidine operon attenuation protein / uracil phosphoribosyltransferase: pyrR (NB647_03615).
* UMP => Uridine. UMP + H2O <=> Uridine + Orthophosphate (R00963, EC 3.1.3.5). Catalysed by 5'-nucleotidase: NB647_04385; 5'/3'-nucleotidase: surE (NB647_09235).
* dUMP => dUDP. ATP + dUMP <=> ADP + dUDP (R02098, EC 2.7.4.9). Catalysed by dTMP kinase: tmk.
* dUMP => Deoxyuridine. dUMP + H2O <=> Deoxyuridine + Orthophosphate (R02102, EC 3.1.3.5). Catalysed by 5'-nucleotidase: NB647_04385; 5'/3'-nucleotidase: surE.
* dTMP => Thymidine. dTMP + H2O <=> Thymidine + Orthophosphate (R01569, EC 3.1.3.5). Catalysed by 5'-nucleotidase: NB647_04385; 5'/3'-nucleotidase: surE.
* dTTP => dTMP. dTTP + H2O <=> dTMP + Diphosphate (R11323, EC 3.6.1.-). Catalysed by nucleoside triphosphate pyrophosphatase: NB647_08855.
* UTP => UMP. UTP + H2O <=> UMP + Diphosphate (R00662, EC 3.6.1.-). Catalysed by nucleoside triphosphate pyrophosphatase: NB647_08855.
* CTP => CMP. CTP + H2O <=> CMP + Diphosphate (R00515, EC 3.6.1.-). Catalysed by nucleoside triphosphate pyrophosphatase: NB647_08855.
* CMP => Cytidine. CMP + H2O <=> Cytidine + Orthophosphate (R00511, EC 3.1.3.5). Catalysed by 5'-nucleotidase: NB647_04385; 5'/3'-nucleotidase: surE.
* dCMP => Deoxycytidine. dCMP + H2O <=> Deoxycytidine + Orthophosphate (R01664, EC 3.1.3.5). Catalysed by 5'-nucleotidase: NB647_04385; 5'/3'-nucleotidase: surE.
* 2'-Deoxy-5-hydroxymethylcytidine-5'-diphosphate => 2'-Deoxy-5-hydroxymethylcytidine-5'-triphosphate. 2'-Deoxy-5-hydroxymethylcytidine-5'-diphosphate + ATP <=> 2'-Deoxy-5-hydroxymethylcytidine-5'-triphosphate + ADP (R00139, EC 2.7.4.6). Catalysed by nucleoside-diphosphate kinase: ndk.
* dCTP => dUTP. dCTP + H2O <=> dUTP + Ammonia (R02325, EC 3.5.4.13). Catalysed by dCTP deaminase: dcd (NB647_03630).
* 3'-UMP => Uridine. 3'-UMP + H2O <=> Uridine + Orthophosphate (R01877, EC 3.1.3.6). Catalysed by 5'/3'-nucleotidase: surE.
* 3'-CMP => Cytidine. 3'-CMP + H2O <=> Cytidine + Orthophosphate (R02370, EC 3.1.3.6). Catalysed by 5'/3'-nucleotidase: surE.

Compounds on the reference map, across all species
UDP; DNA; RNA; CMP; CTP; L-Glutamine; UTP; Urea; beta-Alanine; UMP; Uracil; CDP; 5-Phospho-alpha-D-ribose 1-diphosphate; Carbamoyl phosphate; Thymine; Thymidine; 3-Oxopropanoate; dCMP; Orotate; Uridine; (S)-Dihydroorotate; dTDP; dTMP; dUMP; Cytosine; Malonate; 5,6-Dihydrouracil; N-Carbamoyl-L-aspartate; dCTP; dTTP; dUTP; Cytidine; Deoxyuridine; 2-Deoxy-D-ribose 1-phosphate; dCDP; Barbiturate; Deoxycytidine; 3',5'-Cyclic CMP; 3-Hydroxypropanoate; Orotidine 5'-phosphate; Pseudouridine 5'-phosphate; (R)-3-Amino-2-methylpropanoate; dUDP; 3'-UMP; Carbamate; Pseudouridine; Methylmalonate; 2',3'-Cyclic CMP; 2',3'-Cyclic UMP; 5-Methylcytosine; 3-Ureidopropionate; 5-Hydroxymethyldeoxycytidylate; 5-Methylbarbiturate; 3'-CMP; P1,P4-Bis(5'-uridyl) tetraphosphate; 2'-Deoxy-5-hydroxymethylcytidine-5'-diphosphate; 2'-Deoxy-5-hydroxymethylcytidine-5'-triphosphate; 3-Oxo-3-ureidopropanoate; (Z)-3-Ureidoacrylate peracid; (Z)-3-Peroxyaminoacrylate; Aminoacrylate; Ureidoacrylate; 3-Oxo-3-ureidoisobutyrate; (R)-5,6-Dihydrothymine; (R)-3-Ureidoisobutyrate; 3',5'-Cyclic UMP

Modules complete in this genome
* Pyrimidine ribonucleotide biosynthesis, UMP => UDP/UTP,CDP/CTP (M00052)
* Deoxyribonucleotide biosynthesis, ADP/GDP/CDP/UDP => dATP/dGTP/dCTP/dUTP (M00053)
* Pyrimidine deoxyribonucleotide biosynthesis, UDP => dTTP (M00938)

Related pathways
* Pentose phosphate pathway; Arginine biosynthesis; Alanine, aspartate and glutamate metabolism; Valine, leucine and isoleucine degradation; beta-Alanine metabolism
